L-tyrosine biosynthesis in Gracilibacillus ureilyticus

Class: Amino-acid biosynthesis. Proteins placed by automatic annotation (unreviewed entries).

Sub-pathway: (4-hydroxyphenyl)pyruvate from prephenate (NAD(+) route)
Step 1 of 1: prephenate dehydrogenase (EC 1.3.1.12). Genes: SAMN04487944_101339 (A0A1H9LPT1)
  prephenate + NAD(+) = 3-(4-hydroxyphenyl)pyruvate + CO2 + NADH [RHEA:13869]
